# Valine, leucine and isoleucine degradation - Proteus hauseri
KEGG pathway phau00280
Organism: Proteus hauseri (Prokaryotes > Bacteria > Enterobacteria > Proteus)
Projected from a reference pathway through KEGG orthologs, so not all of it need apply to this organism.
Class: Metabolism > Amino acid metabolism

Reactions
* L-Leucine <=> 4-Methyl-2-oxopentanoate. L-Leucine + 2-Oxoglutarate <=> 4-Methyl-2-oxopentanoate + L-Glutamate (R01090, EC 2.6.1.42). Catalysed by branched-chain amino acid aminotransferase: PH4a_07980.
* Enzyme N6-(dihydrolipoyl)lysine => Enzyme N6-(lipoyl)lysine. Enzyme N6-(dihydrolipoyl)lysine + NAD+ <=> Enzyme N6-(lipoyl)lysine + NADH + H+ (R07618, EC 1.8.1.4). Catalysed by dihydrolipoyl dehydrogenase: lpdA (PH4a_02185).
* Propanoyl-CoA => (S)-Methylmalonyl-CoA. ATP + Propanoyl-CoA + HCO3- <=> ADP + Orthophosphate + (S)-Methylmalonyl-CoA (R01859, EC 6.4.1.3). Catalysed by acetyl-CoA/propionyl-CoA/long-chain acyl-CoA carboxylase, biotin carboxylase, biotin carboxyl carrier protein: PH4a_09195.
* 2-Methylbut-2-enoyl-CoA => (2S,3S)-3-Hydroxy-2-methylbutanoyl-CoA. (2S,3S)-3-Hydroxy-2-methylbutanoyl-CoA <=> 2-Methylbut-2-enoyl-CoA + H2O (R04204, EC 4.2.1.17). Catalysed by 3-hydroxyacyl-CoA dehydrogenase / enoyl-CoA hydratase / 3-hydroxybutyryl-CoA epimerase: PH4a_00795; 3-hydroxyacyl-CoA dehydrogenase / enoyl-CoA hydratase / 3-hydroxybutyryl-CoA epimerase / enoyl-CoA isomerase: PH4a_09125.
* (2S,3S)-3-Hydroxy-2-methylbutanoyl-CoA <=> 2-Methylacetoacetyl-CoA. (2S,3S)-3-Hydroxy-2-methylbutanoyl-CoA + NAD+ <=> 2-Methylacetoacetyl-CoA + NADH + H+ (R04203, EC 1.1.1.35). Catalysed by 3-hydroxyacyl-CoA dehydrogenase / enoyl-CoA hydratase / 3-hydroxybutyryl-CoA epimerase: PH4a_00795; 3-hydroxyacyl-CoA dehydrogenase / enoyl-CoA hydratase / 3-hydroxybutyryl-CoA epimerase / enoyl-CoA isomerase: PH4a_09125.
* 2-Methylacetoacetyl-CoA => Propanoyl-CoA + Acetyl-CoA. Propanoyl-CoA + Acetyl-CoA <=> CoA + 2-Methylacetoacetyl-CoA (R00927, EC 2.3.1.16). Catalysed by acetyl-CoA acyltransferase: PH4a_00800, PH4a_09120.
* Acetyl-CoA <=> Acetoacetyl-CoA. 2 Acetyl-CoA <=> CoA + Acetoacetyl-CoA (R00238, EC 2.3.1.16). Catalysed by acetyl-CoA acyltransferase: PH4a_00800, PH4a_09120.
* 2-Methylprop-2-enoyl-CoA => (S)-3-Hydroxyisobutyryl-CoA. 2-Methylprop-2-enoyl-CoA + H2O <=> (S)-3-Hydroxyisobutyryl-CoA (R04224, EC 4.2.1.17). Catalysed by 3-hydroxyacyl-CoA dehydrogenase / enoyl-CoA hydratase / 3-hydroxybutyryl-CoA epimerase: PH4a_00795; 3-hydroxyacyl-CoA dehydrogenase / enoyl-CoA hydratase / 3-hydroxybutyryl-CoA epimerase / enoyl-CoA isomerase: PH4a_09125.
* (S)-Methylmalonate semialdehyde => Methylmalonate. (S)-Methylmalonate semialdehyde + NAD+ + H2O <=> Methylmalonate + NADH + H+ (R03869, EC 1.2.1.3). Catalysed by aldehyde dehydrogenase (NAD+): PH4a_02480.
* 3-Methylcrotonyl-CoA <=> 3-Hydroxyisovaleryl-CoA. 3-Hydroxyisovaleryl-CoA <=> 3-Methylcrotonyl-CoA + H2O (R04137, EC 4.2.1.17). Catalysed by 3-hydroxyacyl-CoA dehydrogenase / enoyl-CoA hydratase / 3-hydroxybutyryl-CoA epimerase: PH4a_00795; 3-hydroxyacyl-CoA dehydrogenase / enoyl-CoA hydratase / 3-hydroxybutyryl-CoA epimerase / enoyl-CoA isomerase: PH4a_09125.
* L-Valine <=> 3-Methyl-2-oxobutanoic acid. L-Valine + 2-Oxoglutarate <=> 3-Methyl-2-oxobutanoic acid + L-Glutamate (R01214, EC 2.6.1.42). Catalysed by branched-chain amino acid aminotransferase: PH4a_07980.
* L-Isoleucine <=> (S)-3-Methyl-2-oxopentanoic acid. L-Isoleucine + 2-Oxoglutarate <=> (S)-3-Methyl-2-oxopentanoic acid + L-Glutamate (R02199, EC 2.6.1.42). Catalysed by branched-chain amino acid aminotransferase: PH4a_07980.
